# Phenylalanine, tyrosine and tryptophan biosynthesis - Methanobacterium formicicum BRM9
KEGG pathway mfc00400
Organism: Methanobacterium formicicum BRM9 (Prokaryotes > Archaea > Methanobacteriota > Methanobacterium)
The steps and any description are KEGG's general ones. This genome's genes are matched to them by orthology.
Class: Metabolism > Amino acid metabolism

## Tryptophan biosynthesis, chorismate => tryptophan (module M00023, complete in this genome)
(1) Chorismate => Anthranilate. Chorismate + Ammonia <=> Anthranilate + Pyruvate + H2O (R00985, EC 4.1.3.27). Catalysed by anthranilate synthase component I: trpE (BRM9_2006); anthranilate synthase component II: trpG (BRM9_2007). Alternatively: Chorismate + L-Glutamine <=> Anthranilate + Pyruvate + L-Glutamate (R00986, EC 4.1.3.27). Catalysed by anthranilate synthase component I: trpE; anthranilate synthase component II: trpG.
(2) Anthranilate <=> N-(5-Phospho-D-ribosyl)anthranilate. N-(5-Phospho-D-ribosyl)anthranilate + Diphosphate <=> Anthranilate + 5-Phospho-alpha-D-ribose 1-diphosphate (R01073, EC 2.4.2.18). Catalysed by anthranilate phosphoribosyltransferase: trpD (BRM9_2012).
(3) N-(5-Phospho-D-ribosyl)anthranilate <=> 1-(2-Carboxyphenylamino)-1-deoxy-D-ribulose 5-phosphate (R03509, EC 5.3.1.24). Catalysed by phosphoribosylanthranilate isomerase: trpF (BRM9_2009); indole-3-glycerol phosphate synthase / phosphoribosylanthranilate isomerase: trpC (BRM9_2008).
(4) 1-(2-Carboxyphenylamino)-1-deoxy-D-ribulose 5-phosphate <=> Indoleglycerol phosphate. 1-(2-Carboxyphenylamino)-1-deoxy-D-ribulose 5-phosphate <=> Indoleglycerol phosphate + CO2 + H2O (R03508, EC 4.1.1.48). Catalysed by indole-3-glycerol phosphate synthase / phosphoribosylanthranilate isomerase: trpC.
(5) Indoleglycerol phosphate <=> L-Tryptophan. L-Serine + Indoleglycerol phosphate <=> L-Tryptophan + D-Glyceraldehyde 3-phosphate + H2O (R02722, EC 4.2.1.20). Catalysed by tryptophan synthase alpha chain: trpA (BRM9_2011); tryptophan synthase beta chain: trpB (BRM9_2010); tryptophan synthase beta chain: BRM9_0061.

## Shikimate pathway, phosphoenolpyruvate + erythrose-4P => chorismate (module M00022, partly present)
(1) Phosphoenolpyruvate + D-Erythrose 4-phosphate => 2-Dehydro-3-deoxy-D-arabino-heptonate 7-phosphate. Reaction R01826. No gene is listed for this step.
(2) 2-Dehydro-3-deoxy-D-arabino-heptonate 7-phosphate => 3-Dehydroquinate. Reaction R03083. No gene is listed for this step.
(3) 3-Dehydroquinate <=> 3-Dehydroshikimate. 3-Dehydroquinate <=> 3-Dehydroshikimate + H2O (R03084, EC 4.2.1.10). Catalysed by 3-dehydroquinate dehydratase I: aroD (BRM9_0579).
(4) 3-Dehydroshikimate <=> Shikimate. Shikimate + NADP+ <=> 3-Dehydroshikimate + NADPH + H+ (R02413, EC 1.1.1.25). Catalysed by shikimate dehydrogenase: aroE (BRM9_0585).
(5) Shikimate => Shikimate 3-phosphate. ATP + Shikimate <=> ADP + Shikimate 3-phosphate (R02412, EC 2.7.1.71). Catalysed by shikimate kinase: aroK (BRM9_1466).
(6) Shikimate 3-phosphate <=> 5-O-(1-Carboxyvinyl)-3-phosphoshikimate. Phosphoenolpyruvate + Shikimate 3-phosphate <=> Orthophosphate + 5-O-(1-Carboxyvinyl)-3-phosphoshikimate (R03460, EC 2.5.1.19). Catalysed by 3-phosphoshikimate 1-carboxyvinyltransferase: aroA (BRM9_1015).
(7) 5-O-(1-Carboxyvinyl)-3-phosphoshikimate => Chorismate. 5-O-(1-Carboxyvinyl)-3-phosphoshikimate <=> Chorismate + Orthophosphate (R01714, EC 4.2.3.5). Catalysed by chorismate synthase: aroC (BRM9_1410).

## Phenylalanine biosynthesis, chorismate => phenylpyruvate => phenylalanine (module M00024, partly present)
(1) Chorismate <=> Prephenate (R01715, EC 5.4.99.5). Catalysed by chorismate mutase: aroH (BRM9_1465).
(2) Prephenate => Phenylpyruvate. Prephenate <=> Phenylpyruvate + H2O + CO2 (R01373, EC 4.2.1.51). Catalysed by prephenate dehydratase: pheA (BRM9_0272).
(3) Phenylpyruvate <=> L-Phenylalanine. L-Phenylalanine + 2-Oxoglutarate <=> Phenylpyruvate + L-Glutamate (R00694, EC 2.6.1.1, 2.6.1.9). Catalysed by aspartate aminotransferase: BRM9_0473, BRM9_0630; histidinol-phosphate aminotransferase: hisC (BRM9_1858).

## Tyrosine biosynthesis, chorismate => HPP => tyrosine (module M00025, partly present)
(1) Chorismate <=> Prephenate. Reaction R01715 (aroH), as in step 1 of module M00024.
(2) Prephenate <=> 3-(4-Hydroxyphenyl)pyruvate. Prephenate + NAD+ <=> 3-(4-Hydroxyphenyl)pyruvate + CO2 + NADH + H+ (R01728, EC 1.3.1.12). Catalysed by prephenate dehydrogenase: tyrA (BRM9_1994).
(3) 3-(4-Hydroxyphenyl)pyruvate <=> L-Tyrosine. L-Tyrosine + 2-Oxoglutarate <=> 3-(4-Hydroxyphenyl)pyruvate + L-Glutamate (R00734, EC 2.6.1.1, 2.6.1.9). Catalysed by aspartate aminotransferase: BRM9_0473, BRM9_0630; histidinol-phosphate aminotransferase: hisC.

## Further reactions
- L-Arogenate => L-Phenylalanine. L-Arogenate <=> L-Phenylalanine + H2O + CO2 (R00691, EC 4.2.1.51). Catalysed by prephenate dehydratase: pheA.
- Indoleglycerol phosphate <=> Indole. Indoleglycerol phosphate <=> Indole + D-Glyceraldehyde 3-phosphate (R02340, EC 4.2.1.20). Catalysed by tryptophan synthase alpha chain: trpA; tryptophan synthase beta chain: trpB; tryptophan synthase beta chain: BRM9_0061.
- Indole => L-Tryptophan. L-Serine + Indole <=> L-Tryptophan + H2O (R00674, EC 4.2.1.20). Catalysed by tryptophan synthase alpha chain: trpA; tryptophan synthase beta chain: trpB; tryptophan synthase beta chain: BRM9_0061.
- 6-Deoxy-5-ketofructose 1-phosphate + L-Aspartate 4-semialdehyde => 2-Amino-3,7-dideoxy-D-threo-hept-6-ulosonic acid. L-Aspartate 4-semialdehyde + 6-Deoxy-5-ketofructose 1-phosphate <=> 2-Amino-3,7-dideoxy-D-threo-hept-6-ulosonic acid + Hydroxypyruvaldehyde phosphate (R08568, EC 2.2.1.10). Catalysed by fructose-bisphosphate aldolase / 2-amino-3,7-dideoxy-D-threo-hept-6-ulosonate synthase: BRM9_1272.
- 2-Amino-3,7-dideoxy-D-threo-hept-6-ulosonic acid => 3-Dehydroquinate. 2-Amino-3,7-dideoxy-D-threo-hept-6-ulosonic acid + H2O + NAD+ <=> 3-Dehydroquinate + Ammonia + NADH + H+ (R08569, EC 1.4.1.24). Catalysed by 3-dehydroquinate synthase II: aroB (BRM9_1273).

## Modules complete in this genome
- Tryptophan biosynthesis, chorismate => tryptophan (M00023)
